Chloroalkane and chloroalkene degradation - Loktanella salsilacus
KEGG pathway lsal00625
Organism: Loktanella salsilacus (Prokaryotes > Bacteria > Alphaproteobacteria > Loktanella)
Derived from the reference map by orthology, which does not show that the pathway is active here.
Class: Metabolism > Xenobiotics biodegradation and metabolism

## Reactions
  2-Chloroethanol => Chloroacetaldehyde. 2-Chloroethanol + 2 Ferricytochrome c <=> Chloroacetaldehyde + 2 Ferrocytochrome c + 2 H+ (R05285, EC 1.1.2.8). Catalysed by alcohol dehydrogenase (cytochrome c): KBK07_10865.
  Chloroacetaldehyde => Chloroacetic acid. Chloroacetaldehyde + NAD+ + H2O <=> Chloroacetic acid + NADH + H+ (R05286, EC 1.2.1.3). Catalysed by aldehyde dehydrogenase (NAD+): KBK07_10185, KBK07_14035, KBK07_14625.
  Chloroacetic acid => Glycolate. Chloroacetic acid + H2O <=> Glycolate + Hydrochloric acid (R05287, EC 3.8.1.2, 3.8.1.3). Catalysed by 2-haloacid dehalogenase: KBK07_03200, KBK07_07270; haloacetate dehalogenase: KBK07_00075.
  trans-3-Chloro-2-propene-1-ol => trans-3-Chloroallyl aldehyde. trans-3-Chloro-2-propene-1-ol + NAD+ <=> trans-3-Chloroallyl aldehyde + NADH + H+ (R05233, EC 1.1.1.1). Catalysed by S-(hydroxymethyl)glutathione dehydrogenase / alcohol dehydrogenase: KBK07_11830.
  trans-3-Chloroallyl aldehyde => trans-3-Chloroacrylic acid. trans-3-Chloroallyl aldehyde + H2O <=> trans-3-Chloroacrylic acid + 2 H+ (R05237, EC 1.2.1.3). Catalysed by aldehyde dehydrogenase (NAD+): KBK07_10185, KBK07_14035, KBK07_14625.
  cis-3-Chloro-2-propene-1-ol => cis-3-Chloroallyl aldehyde. cis-3-Chloro-2-propene-1-ol + NAD+ <=> cis-3-Chloroallyl aldehyde + NADH + H+ (R05234, EC 1.1.1.1). Catalysed by S-(hydroxymethyl)glutathione dehydrogenase / alcohol dehydrogenase: KBK07_11830.
  cis-3-Chloroallyl aldehyde => cis-3-Chloroacrylic acid. cis-3-Chloroallyl aldehyde + H2O <=> cis-3-Chloroacrylic acid + 2 H+ (R05238, EC 1.2.1.3). Catalysed by aldehyde dehydrogenase (NAD+): KBK07_10185, KBK07_14035, KBK07_14625.
